Propanoyl-CoA degradation in Mycolicibacterium brisbanense

Class: Metabolic intermediate metabolism. Proteins placed by automatic annotation (unreviewed entries).

Sub-pathway: succinyl-CoA from propanoyl-CoA
Step 3 of 3: methylmalonyl-CoA mutase (EC 5.4.99.2). Genes: RMCB_6282 (A0A100W5W6)
  (R)-methylmalonyl-CoA = succinyl-CoA [RHEA:22888]
